# Protein translocation > nucleus > nuclear pore complex (NPC) > transmembrane ring

Organism: Arabidopsis thaliana
Source: MapMan bin assignment (MapMan store resource 532)

Protein translocation > nucleus > nuclear pore complex (NPC) > transmembrane ring > nucleoporin (GP210) (1):
EMB3012

Protein translocation > nucleus > nuclear pore complex (NPC) > transmembrane ring > nucleoporin (NDC1) (1):
AT1G73240

Identifier: 23.5.1.4
Parent bin: Protein translocation > nucleus > nuclear pore complex (NPC)
Child terms with annotated genes: Protein translocation > nucleus > nuclear pore complex (NPC) > transmembrane ring > nucleoporin (GP210) (1); Protein translocation > nucleus > nuclear pore complex (NPC) > transmembrane ring > nucleoporin (NDC1) (1)
